7-cyano-7-deazaguanine biosynthesis in Anaerosporobacter mobilis DSM 15930

Class: Purine metabolism. Proteins placed by automatic annotation (unreviewed entries).

Member: 6-carboxytetrahydropterin synthase (EC 4.1.2.50). Genes: SAMN02746066_02967 (A0A1M7KZ83), SAMN02746066_02960 (A0A1M7KZH9), SAMN02746066_03660 (A0A1M7M6A7)
  7,8-dihydroneopterin 3'-triphosphate + H2O = 6-carboxy-5,6,7,8-tetrahydropterin + triphosphate + acetaldehyde + 2 H(+) [RHEA:27966]
